Tryptophan metabolism - Devosia rhodophyticola
KEGG pathway drp00380
Organism: Devosia rhodophyticola (Prokaryotes > Bacteria > Alphaproteobacteria > Devosia)
Genes are placed on KEGG's reference pathway by orthology. The organism may not use every step.
Class: Metabolism > Amino acid metabolism

## Reactions
* 3-Hydroxyanthranilate => Cinnavalininate. 2 3-Hydroxyanthranilate + 4 Oxygen <=> Cinnavalininate + 2 Superoxide + 2 Hydrogen peroxide + 2 H+ (R02670, EC 1.11.1.6). Catalysed by catalase: PSQ90_13625.
* Indole-3-acetaldehyde => Indole-3-acetate. Indole-3-acetaldehyde + NAD+ + H2O <=> Indole-3-acetate + NADH + H+ (R02678, EC 1.2.1.3). Catalysed by aldehyde dehydrogenase (NAD+): PSQ90_04850.
* 2-Oxoadipate => Glutaryl-CoA. 2-Oxoadipate + CoA + NAD+ <=> Glutaryl-CoA + CO2 + NADH + H+ (R01933, EC 1.2.1.-). Catalysed by dihydrolipoyl dehydrogenase: lpdA (PSQ90_08940), lpdA (PSQ90_16345); 2-oxoglutarate dehydrogenase E2 component (dihydrolipoamide succinyltransferase): odhB (PSQ90_08920).
* Crotonoyl-CoA => (S)-3-Hydroxybutanoyl-CoA. (S)-3-Hydroxybutanoyl-CoA <=> Crotonoyl-CoA + H2O (R03026, EC 4.2.1.17). Catalysed by 3-hydroxyacyl-CoA dehydrogenase / enoyl-CoA hydratase / 3-hydroxybutyryl-CoA epimerase: PSQ90_11195.
* (S)-3-Hydroxybutanoyl-CoA => Acetoacetyl-CoA. (S)-3-Hydroxybutanoyl-CoA + NAD+ <=> Acetoacetyl-CoA + NADH + H+ (R01975, EC 1.1.1.35). Catalysed by 3-hydroxyacyl-CoA dehydrogenase / enoyl-CoA hydratase / 3-hydroxybutyryl-CoA epimerase: PSQ90_11195.
* Acetoacetyl-CoA => Acetyl-CoA. 2 Acetyl-CoA <=> CoA + Acetoacetyl-CoA (R00238, EC 2.3.1.9). Catalysed by acetyl-CoA C-acetyltransferase: PSQ90_02040, PSQ90_06010, PSQ90_11200.
* 5-Hydroxyindoleacetaldehyde => 5-Hydroxyindoleacetate. 5-Hydroxyindoleacetaldehyde + NAD+ + H2O <=> 5-Hydroxyindoleacetate + H+ + NADH (R04903, EC 1.2.1.3). Catalysed by aldehyde dehydrogenase (NAD+): PSQ90_04850.
